Organism: Micromonospora globispora. Proteins placed by automatic annotation (unreviewed entries).

Sub-pathway: (S)-dihydroorotate from bicarbonate
Step 1 of 3: carbamoyl-phosphate synthase (glutamine-hydrolyzing) (EC 6.3.5.5); glutaminase (EC 3.5.1.2). Genes: carA (DLJ46_16630, A0A317K1S5)
  hydrogencarbonate + L-glutamine + 2 ATP + H2O = carbamoyl phosphate + L-glutamate + 2 ADP + phosphate + 2 H(+) [RHEA:18633]
  L-glutamine + H2O = L-glutamate + NH4(+) [RHEA:15889]
Step 1 of 3: carbamoyl-phosphate synthase (glutamine-hydrolyzing) (EC 6.3.5.5); carbamoyl-phosphate synthase (ammonia) (EC 6.3.4.16). Genes: carB (DLJ46_16625, A0A317K3D9)
  hydrogencarbonate + L-glutamine + 2 ATP + H2O = carbamoyl phosphate + L-glutamate + 2 ADP + phosphate + 2 H(+) [RHEA:18633]
  hydrogencarbonate + NH4(+) + 2 ATP = carbamoyl phosphate + 2 ADP + phosphate + 2 H(+) [RHEA:18029]
Step 2 of 3: aspartate carbamoyltransferase (EC 2.1.3.2). Genes: pyrB (DLJ46_16640, A0A317K1A2)
  carbamoyl phosphate + L-aspartate = N-carbamoyl-L-aspartate + phosphate + H(+) [RHEA:20013]
Step 3 of 3: dihydroorotase (EC 3.5.2.3). Genes: pyrC (DLJ46_16635, A0A317K1J9)
  (S)-dihydroorotate + H2O = N-carbamoyl-L-aspartate + H(+) [RHEA:24296]

Sub-pathway: orotate from (S)-dihydroorotate (quinone route)
Step 1 of 1: dihydroorotate dehydrogenase (quinone) (EC 1.3.5.2). Genes: pyrD (DLJ46_16620, A0A317K6R3)
  (S)-dihydroorotate + a quinone = orotate + a quinol [RHEA:30187]

Sub-pathway: UMP from orotate
Step 1 of 2: orotate phosphoribosyltransferase (EC 2.4.2.10). Genes: pyrE (DLJ46_07140, A0A317KAY7)
  orotidine 5'-phosphate + diphosphate = orotate + 5-phospho-alpha-D-ribose 1-diphosphate [RHEA:10380]
Step 2 of 2: orotidine-5'-phosphate decarboxylase (EC 4.1.1.23). Genes: pyrF (DLJ46_16610, A0A317K1B2)
  orotidine 5'-phosphate + H(+) = UMP + CO2 [RHEA:11596]

Pathway: UMP biosynthesis via de novo pathway (pyrimidine metabolism) in Micromonospora globispora.
